Regulon: OMERI02G31080 targets (part 2 of 2)
Species: Oryza meridionalis
Database: PlantRegMap
Method: promoter scan with the factor's binding motif, no further support

Genes with the motif in their promoter, continued:
OMERI03G26590, OMERI12G10320, OMERI05G07190, OMERI09G00130, OMERI02G30710, OMERI03G16080, OMERI03G17090, OMERI08G16310, OMERI08G07490, OMERI02G19130, OMERI02G26240, OMERI03G05140, OMERI01G40900, OMERI06G04620, OMERI03G35390, OMERI10G05960, OMERI02G04440, OMERI03G35530, OMERI03G13630, OMERI02G11430, OMERI03G04890, OMERI04G10280, OMERI05G22650, OMERI02G00920, OMERI01G00660,
OMERI08G01580, OMERI06G27390, OMERI03G13510, OMERI04G05210, OMERI11G05650, OMERI01G32970, OMERI09G08130, OMERI09G07940, OMERI02G14950, OMERI09G12560, OMERI02G18940, OMERI07G15240, OMERI01G37800, OMERI09G13720, OMERI07G08780, OMERI04G22700, OMERI03G00440, OMERI08G12940, OMERI06G20370, OMERI06G15580, OMERI11G10590, OMERI03G21980, OMERI10G12450, OMERI12G10330, OMERI09G03910,
OMERI03G12400, OMERI01G28240, OMERI03G13690, OMERI11G09680, OMERI02G33890, OMERI02G17410, OMERI10G07970, OMERI03G28830, OMERI08G14610, OMERI01G20260, OMERI02G25150, OMERI11G07240, OMERI01G19380, OMERI07G04380, OMERI08G09590, OMERI12G11580, OMERI01G00680, OMERI07G11810, OMERI03G22700, OMERI09G10020, OMERI01G16070, OMERI01G33330, OMERI09G04580, OMERI04G21010, OMERI11G14750,
OMERI11G12250, OMERI01G25500, OMERI01G36570, OMERI01G18330, OMERI04G07610, OMERI05G00880, OMERI10G12330, OMERI11G02650, OMERI02G33690, OMERI12G14700, OMERI05G17040, OMERI03G27580, OMERI06G11200, OMERI11G18920, OMERI10G10490, OMERI04G18200, OMERI12G07520, OMERI04G01190, OMERI08G17410, OMERI01G01490, OMERI07G06240, OMERI11G03770, OMERI09G14100, OMERI01G09180, OMERI02G10380,
OMERI06G03950, OMERI04G10410, OMERI01G22150, OMERI08G10560, OMERI07G03130, OMERI03G01280, OMERI02G09050, OMERI01G41370, OMERI01G37330, OMERI01G18050, OMERI03G05830, OMERI03G15380, OMERI06G16090, OMERI07G03270, OMERI01G10300, OMERI02G16520, OMERI03G16910, OMERI09G15140, OMERI02G15880, OMERI11G03710, OMERI09G14780, OMERI03G27740, OMERI07G03750, OMERI01G12900, OMERI12G07080,
OMERI01G24360, OMERI01G35450, OMERI04G24870, OMERI08G10200, OMERI06G05710, OMERI06G06670, OMERI06G24040, OMERI02G30880, OMERI01G16850, OMERI01G02930, OMERI02G02300, OMERI11G14770, OMERI04G23840, OMERI03G21010, OMERI04G21310, OMERI09G02140, OMERI07G15900, OMERI09G15150, OMERI02G31950, OMERI07G18380, OMERI06G07820, OMERI11G12870, OMERI03G02470, OMERI08G10430, OMERI10G06030,
OMERI08G08320, OMERI01G03510, OMERI07G00110, OMERI05G16600, OMERI08G06010, OMERI02G00570, OMERI05G22590, OMERI07G04610, OMERI01G07870, OMERI01G02120, OMERI06G22100, OMERI07G16620, OMERI01G36470, OMERI09G07470, OMERI04G24720, OMERI06G10310, OMERI01G26040, OMERI03G08320, OMERI02G02910, OMERI08G03740, OMERI04G02350, OMERI01G26930, OMERI06G14410, OMERI11G11080, OMERI05G18980,
OMERI01G19400, OMERI03G11520, OMERI09G06730, OMERI07G15540, OMERI06G00970, OMERI05G06060, OMERI05G19240, OMERI05G01020, OMERI09G09120, OMERI02G12830, OMERI11G11850, OMERI03G19400, OMERI06G17440, OMERI11G03270, OMERI08G00670, OMERI06G15000, OMERI09G07510, OMERI09G13100, OMERI05G07010, OMERI04G04790, OMERI10G07370, OMERI03G23920, OMERI08G10410, OMERI02G27480, OMERI08G05070,
OMERI03G17760, OMERI02G27580, OMERI12G08760, OMERI03G31890, OMERI03G21520, OMERI05G17390, OMERI08G03230, OMERI06G01750, OMERI04G08980, OMERI07G08220, OMERI11G18670, OMERI10G04940, OMERI05G05880, OMERI06G16840, OMERI04G01600, OMERI05G07920, OMERI06G09510, OMERI04G02550, OMERI06G00030, OMERI11G17380, OMERI09G10300, OMERI03G22600, OMERI07G14090, OMERI01G37810, OMERI09G13650,
OMERI05G02180, OMERI11G18180, OMERI01G12640, OMERI02G14900, OMERI03G09150, OMERI11G15340, OMERI01G17590, OMERI02G23930, OMERI08G16530, OMERI04G11050, OMERI11G06980, OMERI04G01010, OMERI03G22830, NCRNA_610, OMERI03G22810, OMERI09G11650, OMERI06G11940, OMERI03G15290, OMERI11G12960, OMERI03G25490, OMERI06G04780, OMERI11G07300, OMERI03G23130, OMERI12G08960, OMERI08G03930,
OMERI10G01200, OMERI04G15580, OMERI05G08060, OMERI01G02990, OMERI03G01590, OMERI02G11720, OMERI03G31020, OMERI02G19300, OMERI01G08690, OMERI01G05760, OMERI07G18880, OMERI01G39340, OMERI08G15230, OMERI09G12550, OMERI02G33910, OMERI07G03660, OMERI04G13940, OMERI12G04630, OMERI01G23440, OMERI10G06460, OMERI01G33280, OMERI12G04360, OMERI01G35550, OMERI03G00940, OMERI04G01590,
OMERI11G08880, OMERI06G26610, OMERI12G14160, OMERI07G10650, OMERI03G31370, OMERI11G02910, OMERI01G41880, OMERI07G04100, OMERI06G22860, OMERI08G16110, OMERI06G23190, OMERI06G16330, OMERI04G14660, OMERI01G38380, OMERI06G20020, OMERI01G35650, OMERI04G20370, OMERI06G14480, OMERI12G09160, OMERI04G13410, OMERI08G01750, OMERI02G27560, OMERI07G14350, OMERI09G12010, OMERI01G05270,
OMERI03G22800, OMERI01G40570, OMERI05G23800, OMERI02G25570, OMERI04G00160, OMERI01G20480, OMERI01G12920, OMERI08G11010, OMERI11G11660, OMERI01G05940, OMERI03G12820, OMERI11G11670, OMERI05G22340, OMERI08G00130, OMERI08G12380, OMERI02G08000, OMERI10G12570, OMERI06G20170, OMERI03G19320, OMERI03G27020, OMERI03G19220, OMERI03G14680, OMERI02G33810, OMERI03G12810, OMERI01G24530,
OMERI12G12590, NCRNA_7047, OMERI03G21210, OMERI01G08370, OMERI03G00750, OMERI07G03830, OMERI09G00990, OMERI04G05130, OMERI03G16160, OMERI07G19120, OMERI01G37110, OMERI03G05710, OMERI05G17590, OMERI06G13860, OMERI02G33800, OMERI05G14600, OMERI02G16720, OMERI01G06720, OMERI06G02270, OMERI12G05460, OMERI01G12600, OMERI05G16020, OMERI06G05750, OMERI09G08560, OMERI09G10690,
OMERI02G02040, OMERI03G24750, OMERI06G23520, OMERI03G11840, OMERI01G13690, OMERI12G05670, OMERI02G14740, OMERI03G10290, OMERI03G08540, OMERI08G01670, OMERI01G12770, OMERI05G22210, OMERI01G36620, OMERI11G05810, OMERI03G00570, OMERI01G10940, OMERI12G03190, OMERI09G03950, OMERI08G13300, OMERI05G20320, OMERI06G13460, OMERI02G05800, OMERI11G13220, OMERI05G17090, OMERI01G24450,
NCRNA_928, OMERI12G12230, OMERI01G39660, OMERI01G23750, OMERI02G35240, OMERI07G10260, OMERI07G17060, OMERI11G18890, OMERI02G03420, OMERI06G20680, OMERI04G18230, OMERI06G19730, OMERI08G15460, OMERI02G01570, OMERI10G07140, OMERI02G21140, OMERI07G23000, OMERI02G27200, NCRNA_7006, OMERI11G16010, OMERI04G10080, OMERI07G17240, OMERI06G07580, OMERI11G04890, OMERI04G05190,
OMERI07G23030, OMERI01G31540, OMERI08G01870, NCRNA_33, OMERI01G22440, OMERI11G19350, OMERI01G04320, OMERI03G23340, OMERI06G07790, OMERI02G17730, OMERI11G00430, OMERI03G12460, OMERI02G02280, OMERI01G20460, OMERI02G04040, OMERI01G25120, OMERI04G21330, OMERI03G14670, OMERI03G32180, OMERI08G18700, OMERI03G13480, OMERI08G02280, OMERI11G14210, OMERI01G05740, OMERI02G04020,
OMERI08G00070, OMERI03G12610, OMERI03G32260, OMERI04G10590, OMERI01G23540, OMERI01G38130, OMERI06G01370, OMERI01G32950, OMERI11G02340, OMERI01G28710, OMERI03G06340, OMERI04G16820, OMERI06G01900, OMERI03G36030, NCRNA_981, OMERI03G09470, OMERI07G20790, OMERI11G14860, OMERI01G27090, OMERI02G24200, OMERI03G10000, OMERI11G13300, OMERI04G16840, OMERI03G37830, OMERI01G02070,
OMERI01G21390, OMERI03G35920, OMERI06G03450, OMERI05G09120, OMERI02G33320, OMERI02G33950, OMERI04G02830, OMERI01G34210, OMERI12G02440, OMERI11G15260, OMERI09G06830, OMERI05G01280, OMERI01G02410, OMERI07G17620, NCRNA_875, OMERI01G29860, OMERI12G04510, OMERI01G41210, OMERI08G08340, OMERI03G13010, OMERI08G15650, OMERI05G17250, OMERI04G22620, OMERI11G10150, OMERI01G05090,
OMERI04G03850, OMERI01G30600, OMERI01G00830, OMERI04G12940, OMERI02G10960, TRNA_470, OMERI01G14710, OMERI02G31930, OMERI06G01950, OMERI02G34810, OMERI05G09440, OMERI03G13270, OMERI07G21450, OMERI05G20550, OMERI05G04390, OMERI08G02060, OMERI06G00230, OMERI03G02990, OMERI05G23780, OMERI07G12430, OMERI04G10360, OMERI03G24650, OMERI08G16790, OMERI05G07830, OMERI02G22460,
OMERI12G01800, OMERI12G06620, OMERI02G07240, OMERI02G16290, OMERI01G18340, OMERI02G08920, OMERI06G07540, OMERI04G20170, OMERI12G04780, NCRNA_28, OMERI06G03140, OMERI03G36690, OMERI08G01330, OMERI06G22690, OMERI04G25170, OMERI11G08090, OMERI01G28530, OMERI09G04130, OMERI03G05260, OMERI02G12960, OMERI02G31090, OMERI08G17530, OMERI05G00010, OMERI12G13550, OMERI02G06350,
OMERI03G36160, OMERI04G24060, OMERI03G34580, OMERI03G37970, OMERI04G05710, OMERI04G22790, OMERI05G06370, OMERI12G07410, OMERI10G14010, OMERI01G22530, OMERI02G12500, OMERI01G19710, OMERI02G08070, NCRNA_7100, OMERI05G15450, OMERI01G37560, OMERI01G10040, OMERI12G04540, OMERI03G33530, OMERI01G17760, OMERI08G07820, OMERI01G12070, OMERI10G10200, OMERI11G04930, OMERI07G12400,
NCRNA_606, OMERI03G09360, OMERI07G14670, OMERI05G15300, OMERI03G04300, OMERI02G05470, OMERI03G30550, OMERI12G10160, OMERI09G10810, OMERI05G08020, OMERI12G13490, OMERI08G13980, OMERI06G02450, OMERI05G11400, OMERI03G04260, OMERI10G02390, OMERI02G15330, OMERI02G14080, OMERI07G07910, OMERI04G26230, NCRNA_871, OMERI07G19590, OMERI02G01610, OMERI03G29960, OMERI09G03450,
OMERI06G25720, OMERI07G17410, OMERI01G17100, NCRNA_979, OMERI03G00590, OMERI05G16320, OMERI07G17210, OMERI12G04260, OMERI03G31960, OMERI08G17510, OMERI08G04120, OMERI12G11520, OMERI06G21360, OMERI12G13770, OMERI01G14730, OMERI11G11990, OMERI01G28540, OMERI03G03510, OMERI03G18960, OMERI10G07170, OMERI01G01900, OMERI04G12480, OMERI03G08550, OMERI07G23730, OMERI01G03810,
OMERI09G12750, OMERI11G17420, OMERI05G15170, OMERI01G08190, OMERI05G02470, OMERI01G29090, OMERI01G09200, OMERI11G01200, OMERI02G12920, OMERI07G11730, OMERI07G20900, OMERI01G05610, OMERI01G08340, OMERI11G13850, OMERI01G00190, OMERI02G28450, NCRNA_492, OMERI06G08950, OMERI04G25150, OMERI11G13780, OMERI11G03970, OMERI03G33930, OMERI03G13850, OMERI02G30890, OMERI01G13180,
OMERI08G01420, OMERI02G09520, OMERI07G23290, OMERI03G28230, OMERI02G28780, OMERI03G08110, PSD2, OMERI11G12950, OMERI10G14990, OMERI03G35710, NCRNA_269, OMERI01G24290, OMERI01G20330, OMERI09G02710, OMERI09G10440, OMERI05G03260, OMERI02G33400, OMERI06G11950, OMERI10G14040, OMERI05G07890, OMERI04G17780, OMERI12G04240, OMERI02G30600, OMERI11G07880, OMERI12G05530,
OMERI11G13130, OMERI08G01890, OMERI11G12170, OMERI01G36300, OMERI03G00760, OMERI02G24790, OMERI11G13210, OMERI07G09750, OMERI03G36820, OMERI06G14470, OMERI01G22720, OMERI04G02300, OMERI01G10920, OMERI02G07720, OMERI02G01490, OMERI03G16260, OMERI01G13320, OMERI01G29880, OMERI06G14600, OMERI05G17450, OMERI03G35360, OMERI09G06530, OMERI01G18390, OMERI12G06400, OMERI08G01000,
OMERI01G10740, OMERI01G29910, OMERI08G00240, OMERI04G24580, OMERI09G06290, OMERI03G21660, OMERI07G22540, OMERI03G15140, OMERI02G25440, OMERI03G31560, OMERI06G06260, OMERI10G01730, OMERI02G09510, OMERI01G02060, OMERI06G04100, OMERI04G07250, NCRNA_1424, OMERI06G01880, OMERI06G13510, OMERI08G10740, OMERI04G09650, OMERI10G08620, OMERI01G05100, OMERI12G14790, OMERI07G14560,
OMERI11G08750, OMERI04G16590, OMERI06G08630, OMERI02G17320, OMERI06G08830, OMERI03G25050, OMERI07G23480, OMERI11G17950, OMERI05G19030, OMERI10G08420, OMERI04G04960, OMERI01G20010, OMERI08G18230, OMERI11G10960, OMERI07G02770, OMERI03G05920, OMERI05G11340, OMERI06G03130, OMERI02G29110, OMERI06G18600, OMERI09G11890, OMERI01G20110, OMERI01G03090, OMERI12G02050, OMERI01G02950,
OMERI02G21370, OMERI02G28010, OMERI08G17760, OMERI05G20210, OMERI01G38750, OMERI11G03360, OMERI03G06020, OMERI11G08770, OMERI09G11820, OMERI06G14880, OMERI09G06560, OMERI05G14890, OMERI05G23530, OMERI06G19950, OMERI03G02340, OMERI03G36620, OMERI02G14800, OMERI06G20030, OMERI07G06860, OMERI08G10910, OMERI11G16130, OMERI03G11020, OMERI06G27610, OMERI11G03880, OMERI02G35130,
OMERI08G14580, OMERI07G14130, OMERI01G31560, OMERI11G16200, OMERI04G22050, OMERI03G02120, OMERI04G17830, OMERI02G20360, OMERI09G07640, OMERI02G00780, OMERI02G21180, OMERI08G00430, OMERI12G05510, OMERI02G06900, OMERI08G18610, OMERI01G29660, OMERI07G06370, OMERI05G02340, OMERI02G35850, OMERI03G33460, OMERI12G02340, OMERI08G02660, OMERI03G31720, OMERI01G03550, OMERI07G03330,
OMERI05G18500, OMERI08G06240, OMERI08G11090, OMERI12G09720, OMERI03G31270, OMERI10G00700, OMERI05G11370, OMERI01G25160, OMERI03G13420, OMERI06G08050, OMERI03G21060, OMERI01G17440, OMERI07G07590, OMERI06G19650, OMERI05G03540, OMERI03G33970, OMERI02G11910, OMERI11G05010, OMERI01G00380, OMERI08G01830, OMERI02G24940, OMERI02G09160, OMERI10G15270, OMERI02G16360, OMERI03G19930,
OMERI03G11880, OMERI10G12110, OMERI07G09240, OMERI03G14760, OMERI06G21110, OMERI02G15090, NCRNA_1302, OMERI03G06090, OMERI05G19690, OMERI01G36970, OMERI01G12460, OMERI08G02470, OMERI11G02180, OMERI04G16600, OMERI02G01470, OMERI06G16080, OMERI02G30780, OMERI07G21530, OMERI04G19370, OMERI08G04290, OMERI06G22060, OMERI01G30440, OMERI06G07000, OMERI07G21640, OMERI05G07420,
OMERI04G21500, OMERI07G18130, OMERI04G05250, OMERI04G16700, OMERI05G21610, OMERI08G12650, OMERI01G09000, OMERI05G18640, OMERI01G23450, OMERI10G13790, OMERI03G23430, OMERI06G27070, OMERI07G23250, OMERI03G05770, OMERI01G37760, OMERI07G03760, OMERI07G00890, OMERI11G08000, OMERI02G27000, OMERI03G07030, OMERI12G13360, OMERI04G12840, OMERI08G00450, OMERI09G13000, OMERI06G01040,
OMERI04G26050, OMERI03G22610, OMERI06G07840, OMERI09G01150, OMERI12G12910, OMERI07G12920, OMERI12G14400, OMERI08G09070, OMERI05G10920, OMERI07G02820, OMERI03G33470, OMERI02G10230, OMERI07G22990, OMERI01G40910, OMERI03G00950, OMERI03G32810, OMERI07G12960, OMERI07G02090, OMERI01G11700, OMERI08G09930, OMERI12G10990, OMERI03G15930, OMERI08G10440, OMERI03G04710, OMERI10G00710,
OMERI06G05970, OMERI04G14280, OMERI02G20190, OMERI05G24070, OMERI10G04460, OMERI12G01530, OMERI02G07630, OMERI05G08280, OMERI11G13240, TRNA_251, OMERI02G26400, OMERI07G19000, NCRNA_6686, OMERI05G02890, OMERI01G00650, OMERI03G13260, OMERI05G04870, OMERI01G04730, OMERI06G02240, OMERI09G12190, OMERI11G03920, OMERI03G21740, OMERI02G24620, OMERI06G25220, OMERI07G02600,
OMERI09G13090, OMERI05G15150, OMERI04G17150, OMERI02G02120, OMERI12G10860, OMERI02G30220, OMERI06G17200, OMERI02G32980, OMERI02G29490, OMERI01G22780, OMERI05G11160, OMERI06G28080, OMERI02G27610, OMERI07G01600, OMERI11G14830, OMERI01G36740, OMERI06G12010, OMERI02G23170, OMERI06G04700, OMERI03G13280, OMERI02G13970, OMERI03G25720, OMERI03G04420, OMERI03G02360, OMERI08G14770,
OMERI02G08470, OMERI06G01910, OMERI04G07020, OMERI08G00540, OMERI06G18850, NCRNA_6708, OMERI01G13880, NCRNA_1945, OMERI04G26070, OMERI11G03400, OMERI05G23210, OMERI03G21630, OMERI02G22130, OMERI06G22920, OMERI01G20040, OMERI05G16330, OMERI02G18820, OMERI11G06090, OMERI07G01830, OMERI06G19070, OMERI03G06740, OMERI06G08660, OMERI05G17890, OMERI02G32600, OMERI03G08010,
OMERI10G13980, OMERI04G06020, OMERI07G15850, OMERI05G14730, OMERI07G12730, OMERI03G15920, OMERI03G29270, OMERI12G02130, OMERI12G11550, OMERI12G08160, OMERI01G38120, OMERI05G20170, OMERI11G08970, OMERI05G22560, OMERI02G32020, OMERI08G05120, OMERI08G13970, OMERI11G10500, OMERI09G05920, OMERI05G05220, OMERI04G14330, OMERI04G10820, OMERI10G07190, OMERI12G11480, OMERI08G17660,
OMERI06G10430, OMERI03G30040, OMERI01G25130, OMERI01G02170, OMERI03G10410, OMERI02G18400, OMERI04G24070, OMERI11G10310, OMERI09G04570, OMERI03G08880, OMERI02G02000, OMERI12G06290, OMERI01G06960, OMERI09G06320, OMERI01G00880, OMERI04G17280, OMERI07G16940, OMERI07G03030, OMERI01G37400, OMERI04G00640, OMERI03G06130, OMERI06G16980, OMERI05G14790, OMERI07G09350, OMERI12G13470,
OMERI10G03610, OMERI05G05420, OMERI09G09150, NCRNA_557, OMERI11G03490, OMERI06G06510, OMERI06G27150, OMERI07G03350, OMERI05G20740, OMERI03G27790, OMERI12G12560, OMERI05G10090, OMERI07G11120, OMERI11G00840, OMERI05G01640, OMERI01G19890, OMERI03G13950, OMERI02G00190, OMERI05G04960, TRNA_320, OMERI11G10300, OMERI05G01040, OMERI05G15620, OMERI05G07180, OMERI06G18480,
OMERI04G19750, OMERI02G21580, OMERI05G23540, OMERI02G03990, OMERI11G16330, OMERI06G28220, OMERI01G37250, OMERI03G30190, OMERI03G19130, OMERI07G20400, OMERI08G01920, OMERI01G41890, OMERI06G18960, OMERI01G33760, OMERI08G01820, OMERI01G37350, OMERI03G11720, OMERI01G41910, OMERI08G09520, OMERI10G02270, OMERI09G10560, OMERI06G12200, OMERI07G18150, OMERI11G18880, OMERI08G04280,
OMERI06G03240, OMERI08G11400, OMERI08G13520, OMERI05G19540, OMERI04G01400, OMERI05G14000, NCRNA_1061, OMERI02G25790, OMERI01G19220, OMERI01G10820, OMERI08G15490, OMERI08G16190, OMERI01G25680, OMERI04G16210, OMERI03G11180, OMERI10G04390, OMERI06G04580, OMERI03G12050, OMERI01G30930, OMERI08G14310, OMERI04G11020, OMERI06G24590, OMERI03G14540, OMERI06G15920, OMERI03G08750,
OMERI11G16190, OMERI01G41500, OMERI06G01940, OMERI11G09550, OMERI01G21030, OMERI02G08240, OMERI08G10980
